Organism: Maribellus luteus. Proteins placed by automatic annotation (unreviewed entries).

Sub-pathway: L-glutamate 5-semialdehyde from L-glutamate
Step 1 of 2: glutamate 5-kinase (EC 2.7.2.11). Genes: proB (D1614_04785, A0A399T547)
  L-glutamate + ATP = L-glutamyl 5-phosphate + ADP [RHEA:14877]
Step 2 of 2: glutamate-5-semialdehyde dehydrogenase (EC 1.2.1.41). Genes: proA (D1614_04790, A0A399T572)
  L-glutamate 5-semialdehyde + phosphate + NADP(+) = L-glutamyl 5-phosphate + NADPH + H(+) [RHEA:19541]

Sub-pathway: L-proline from L-glutamate 5-semialdehyde
Step 1 of 1: pyrroline-5-carboxylate reductase (EC 1.5.1.2). Genes: proC (D1614_04780, A0A399T7Z8)
  L-proline + NAD(+) = (S)-1-pyrroline-5-carboxylate + NADH + 2 H(+) [RHEA:14105]
  L-proline + NADP(+) = (S)-1-pyrroline-5-carboxylate + NADPH + 2 H(+) [RHEA:14109]

Not placed at a step:
Other members. Genes: rocD (D1614_16415, A0A399SUI5)

Pathway: L-proline biosynthesis (amino-acid biosynthesis) in Maribellus luteus.
